Organism: Shewanella violacea DSS12. Proteins placed by automatic annotation (unreviewed entries).

Sub-pathway: agmatine from L-arginine
Step 1 of 1: arginine decarboxylase (EC 4.1.1.19). Genes: speA (SVI_2525, D4ZLE7)
  L-arginine + H(+) = agmatine + CO2 [RHEA:17641]

Pathway: agmatine biosynthesis (amine and polyamine biosynthesis) in Shewanella violacea DSS12.
